FAD biosynthesis in Celeribacter halophilus

Class: Cofactor biosynthesis. Proteins placed by automatic annotation (unreviewed entries).

Sub-pathway: FAD from FMN
Step 1 of 1: FAD synthase (EC 2.7.7.2); riboflavin kinase (EC 2.7.1.26). Genes: SAMN04488138_10646 (A0A1I3S4D1)
  FMN + ATP + H(+) = FAD + diphosphate [RHEA:17237]
  riboflavin + ATP = FMN + ADP + H(+) [RHEA:14357]
